Pathway: Protein export - Ferruginibacter albus
KEGG pathway fei03060
Organism: Ferruginibacter albus (Prokaryotes > Bacteria > Bacteroidota > Ferruginibacter)
Derived from the reference map by orthology, which does not show that the pathway is active here.
Class: Genetic Information Processing > Folding, sorting and degradation

[Genes]
- secY (K9M53_02810): preprotein translocase subunit SecY [K03076]
- secE (K9M53_07595): preprotein translocase subunit SecE [K03073]
- secG (K9M53_10675): preprotein translocase subunit SecG [K03075]
- secDF (K9M53_07890): protein translocase subunit SecDF [K12257]
- yajC (K9M53_09140): preprotein translocase subunit YajC [K03210]
- yidC (K9M53_02575): membrane protein insertase YidC [K03217]
- secA (K9M53_03760): preprotein translocase subunit SecA [K03070; EC 7.4.2.8]
- ffh (K9M53_13635): signal recognition particle protein [K03106; EC 3.6.5.4]
- ffs (K9M53_09355): signal recognition particle sRNA small type [K01983]
- ftsY (K9M53_04580): signal recognition particle-docking protein FtsY [K03110]
- K9M53_01590: twin-arginine translocase TatA/TatE family subunit [K03116]
- K9M53_11825: twin-arginine translocase TatA/TatE family subunit [K03116]
- tatC (K9M53_01595): twin-arginine translocase subunit TatC [K03118]
- tatC (K9M53_11820): twin-arginine translocase subunit TatC [K03118]
- K9M53_10095: S26 family signal peptidase [K03100; EC 3.4.21.89]
- lepB (K9M53_11340): signal peptidase I [K03100; EC 3.4.21.89]
- K9M53_03700: lipoprotein signal peptidase [K03101; EC 3.4.23.36]
